DTTP biosynthesis in Oceanisphaera avium

Class: Pyrimidine metabolism. Proteins placed by automatic annotation (unreviewed entries).

Member: thymidylate synthase (EC 2.1.1.45). Genes: thyA (CBP12_07850, A0A1Y0CXL6)
  dUMP + (6R)-5,10-methylene-5,6,7,8-tetrahydrofolate = 7,8-dihydrofolate + dTMP [RHEA:12104]
